Carbon fixation pathways in prokaryotes - Salinimicrobium tongyeongense
KEGG pathway sahn00720
Organism: Salinimicrobium tongyeongense (Prokaryotes > Bacteria > Bacteroidota > Salinimicrobium)
Projected from a reference pathway through KEGG orthologs, so not all of it need apply to this organism.
Only part of this genome's gene assignments is listed here.
Class: Metabolism > Energy metabolism

[Phosphate acetyltransferase-acetate kinase pathway, acetyl-CoA => acetate (module M00579, complete in this genome)]
1. Acetyl-CoA <=> Acetyl phosphate. Acetyl-CoA + Orthophosphate <=> CoA + Acetyl phosphate (R00230, EC 2.3.1.8). Catalysed by phosphate acetyltransferase: pta (JRG66_14165).
2. Acetyl phosphate <=> Acetate. ATP + Acetate <=> ADP + Acetyl phosphate (R00315, EC 2.7.2.1). Catalysed by acetate kinase: JRG66_14160.

[Reductive citrate cycle (Arnon-Buchanan cycle) (module M00173, partly present)]
1. Acetyl-CoA => Pyruvate. Reaction R01196 or R10866.
2. Pyruvate => Phosphoenolpyruvate. Reaction R00199 or R00206.
3. Phosphoenolpyruvate => Oxaloacetate. Orthophosphate + Oxaloacetate <=> H2O + Phosphoenolpyruvate + CO2 (R00345, EC 4.1.1.31). Catalysed by phosphoenolpyruvate carboxylase: JRG66_15150.
- Alternative to steps 2-3: Pyruvate => Oxaloacetate. ATP + Pyruvate + HCO3- <=> ADP + Orthophosphate + Oxaloacetate (R00344, EC 6.4.1.1). Catalysed by pyruvate carboxylase: JRG66_10630.
4. Oxaloacetate => (S)-Malate. (S)-Malate + NAD+ <=> Oxaloacetate + NADH + H+ (R00342, EC 1.1.1.37). Catalysed by malate dehydrogenase: mdh (JRG66_10285).
5. (S)-Malate <=> Fumarate. (S)-Malate <=> Fumarate + H2O (R01082, EC 4.2.1.2). Catalysed by fumarate hydratase, class II: fumC (JRG66_12005).
6. Fumarate <=> Succinate. Quinone + Succinate <=> Hydroquinone + Fumarate (R02164, EC 1.3.5.1). Catalysed by succinate dehydrogenase flavoprotein subunit: JRG66_06185, JRG66_07925; succinate dehydrogenase iron-sulfur subunit: JRG66_06180, JRG66_07920.
7. Succinate => Succinyl-CoA. ATP + Succinate + CoA <=> ADP + Orthophosphate + Succinyl-CoA (R00405, EC 6.2.1.5). Catalysed by succinyl-CoA synthetase alpha subunit: sucD (JRG66_13810); succinyl-CoA synthetase beta subunit: sucC (JRG66_12680).
8. Succinyl-CoA => 2-Oxoglutarate. Reaction R01197.
9. 2-Oxoglutarate => Isocitrate. Isocitrate + NADP+ <=> 2-Oxoglutarate + CO2 + NADPH + H+ (R00267, EC 1.1.1.42). Catalysed by isocitrate dehydrogenase: JRG66_00065.
10. Isocitrate => cis-Aconitate. Isocitrate <=> cis-Aconitate + H2O (R01900, EC 4.2.1.3). Catalysed by aconitate hydratase A / 2-methylisocitrate dehydratase: JRG66_03635.
11. cis-Aconitate => Citrate. Citrate <=> cis-Aconitate + H2O (R01325, EC 4.2.1.3). Catalysed by aconitate hydratase A / 2-methylisocitrate dehydratase: JRG66_03635.
12. Citrate => (3S)-Citryl-CoA. Reaction R01322.
13. (3S)-Citryl-CoA => Oxaloacetate + Acetyl-CoA. Reaction R00354.

[Further reactions]
- Acetyl-CoA => Malonyl-CoA. ATP + Acetyl-CoA + HCO3- <=> ADP + Orthophosphate + Malonyl-CoA (R00742, EC 6.4.1.2). Catalysed by acetyl-CoA carboxylase, biotin carboxylase subunit: accC (JRG66_00140); acetyl-CoA carboxylase carboxyl transferase subunit alpha: JRG66_03560; acetyl-CoA carboxylase carboxyl transferase subunit beta: JRG66_03310; acetyl-CoA carboxylase biotin carboxyl carrier protein: accB (JRG66_07750).
- (S)-Methylmalonyl-CoA => (R)-Methylmalonyl-CoA. (R)-Methylmalonyl-CoA <=> (S)-Methylmalonyl-CoA (R02765, EC 5.1.99.1). Catalysed by methylmalonyl-CoA/ethylmalonyl-CoA epimerase: mce (JRG66_07650), mce (JRG66_07950).
- (R)-Methylmalonyl-CoA <=> Succinyl-CoA (R00833, EC 5.4.99.2). Catalysed by methylmalonyl-CoA mutase: JRG66_01615, scpA (JRG66_01620), scpA (JRG66_07940), JRG66_07945.
- Acetoacetyl-CoA => Acetyl-CoA. 2 Acetyl-CoA <=> CoA + Acetoacetyl-CoA (R00238, EC 2.3.1.9). Catalysed by acetyl-CoA C-acetyltransferase: JRG66_13895.
- Formate + Tetrahydrofolate => 10-Formyltetrahydrofolate. Tetrahydrofolate + Formate + ATP <=> ADP + Orthophosphate + 10-Formyltetrahydrofolate (R00943, EC 6.3.4.3). Catalysed by formate--tetrahydrofolate ligase: JRG66_14070.
- 10-Formyltetrahydrofolate => 5,10-Methenyltetrahydrofolate. 5,10-Methenyltetrahydrofolate + H2O <=> 10-Formyltetrahydrofolate + H+ (R01655, EC 3.5.4.9). Catalysed by methylenetetrahydrofolate dehydrogenase (NADP+) / methenyltetrahydrofolate cyclohydrolase: JRG66_10220.
- 5,10-Methenyltetrahydrofolate => 5,10-Methylenetetrahydrofolate. 5,10-Methylenetetrahydrofolate + NADP+ <=> 5,10-Methenyltetrahydrofolate + NADPH (R01220, EC 1.5.1.5). Catalysed by methylenetetrahydrofolate dehydrogenase (NADP+) / methenyltetrahydrofolate cyclohydrolase: JRG66_10220.
- 5,10-Methylenetetrahydrofolate => 5-Methyltetrahydrofolate. 5-Methyltetrahydrofolate + NAD+ <=> 5,10-Methylenetetrahydrofolate + NADH + H+ (R07168, EC 1.5.1.54). Catalysed by methylenetetrahydrofolate reductase (NADH): metF (JRG66_00810).
- Acetate => Acetyl-CoA. ATP + Acetate + CoA <=> AMP + Diphosphate + Acetyl-CoA (R00235, EC 6.2.1.1). Catalysed by acetyl-CoA synthetase: acs (JRG66_13520).

[Modules complete in this genome]
- Phosphate acetyltransferase-acetate kinase pathway, acetyl-CoA => acetate (M00579)
